Cellular respiration > glycolysis > cytosolic glycolysis > pyruvate kinase
Prasinoderma coloniale, MapMan bin assignment (PLAZA 5.0)

Identifier: 2.1.1.8
Parent bin: Cellular respiration > glycolysis > cytosolic glycolysis

Genes assigned to this bin (1):
- PRCOL_00002261
